Tetrahydrofolate biosynthesis in Pseudolactococcus laudensis

Class: Cofactor biosynthesis. Proteins placed by automatic annotation (unreviewed entries).

Sub-pathway: 2-amino-4-hydroxy-6-hydroxymethyl-7,8-dihydropteridine diphosphate from 7,8-dihydroneopterin triphosphate
Step 3 of 4: dihydroneopterin aldolase (EC 4.1.2.25). Genes: folB (HZR21_06115, A0A7V8N0Y5)
  7,8-dihydroneopterin = 6-hydroxymethyl-7,8-dihydropterin + glycolaldehyde [RHEA:10540]
Step 4 of 4: 2-amino-4-hydroxy-6-hydroxymethyldihydropteridine diphosphokinase (EC 2.7.6.3). Genes: folK (HZR21_06110, A0A7V8N174)
  6-hydroxymethyl-7,8-dihydropterin + ATP = (7,8-dihydropterin-6-yl)methyl diphosphate + AMP + H(+) [RHEA:11412]

Sub-pathway: 7,8-dihydrofolate from 2-amino-4-hydroxy-6-hydroxymethyl-7,8-dihydropteridine diphosphate and 4-aminobenzoate
Step 1 of 2: dihydropteroate synthase (EC 2.5.1.15). Genes: folP (HZR21_06100, A0A7V8N103)
  (7,8-dihydropterin-6-yl)methyl diphosphate + 4-aminobenzoate = 7,8-dihydropteroate + diphosphate [RHEA:19949]

Sub-pathway: 5,6,7,8-tetrahydrofolate from 7,8-dihydrofolate
Step 1 of 1: dihydrofolate reductase (EC 1.5.1.3). Genes: HZR21_05620 (A0A7V8N0Y9)
  (6S)-5,6,7,8-tetrahydrofolate + NADP(+) = 7,8-dihydrofolate + NADPH + H(+) [RHEA:15009]
